A KEGG organism pathway
Organism: Candidatus Nitricoxidivorans perseverans (Prokaryotes > Bacteria > Betaproteobacteria > Nitricoxidivorans)
Projected from a reference pathway through KEGG orthologs, so not all of it need apply to this organism.

## Reactions
L-Glutamate => gamma-L-Glutamyl-L-cysteine. ATP + L-Glutamate + L-Cysteine <=> ADP + Orthophosphate + gamma-L-Glutamyl-L-cysteine (R00894, EC 6.3.2.2). Catalysed by glutamate---cysteine ligase: gshA (OHM77_08280).
Cys-Gly => Glycine + L-Cysteine. Cys-Gly + H2O <=> L-Cysteine + Glycine (R00899, EC 3.4.11.1). Catalysed by leucyl aminopeptidase: OHM77_07355, OHM77_12615.
R-S-Cysteinylglycine => S-Substituted L-cysteine + Glycine. R-S-Cysteinylglycine + H2O <=> S-Substituted L-cysteine + Glycine (R04951, EC 3.4.11.1). Catalysed by leucyl aminopeptidase: OHM77_07355, OHM77_12615.
NADP+ => NADPH. Isocitrate + NADP+ <=> 2-Oxoglutarate + CO2 + NADPH + H+ (R00267, EC 1.1.1.42). Catalysed by isocitrate dehydrogenase: OHM77_12850.
NADP+ => NADPH. 6-Phospho-D-gluconate + NADP+ <=> D-Ribulose 5-phosphate + CO2 + NADPH + H+ (R01528, EC 1.1.1.44). Catalysed by 6-phosphogluconate dehydrogenase: gnd (OHM77_02565).
NADP+ => NADPH. beta-D-Glucose 6-phosphate + NADP+ <=> D-Glucono-1,5-lactone 6-phosphate + NADPH + H+ (R02736, EC 1.1.1.363, 1.1.1.49). Catalysed by glucose-6-phosphate 1-dehydrogenase: zwf (OHM77_02560).
Putrescine => Spermidine. S-Adenosylmethioninamine + Putrescine <=> 5'-Methylthioadenosine + Spermidine (R01920, EC 2.5.1.16). Catalysed by spermidine synthase: OHM77_02385.
Cadaverine => Aminopropylcadaverine. S-Adenosylmethioninamine + Cadaverine <=> 5'-Methylthioadenosine + Aminopropylcadaverine (R08359, EC 2.5.1.16). Catalysed by spermidine synthase: OHM77_02385.

The pathway described above: Glutathione metabolism - Candidatus Nitricoxidivorans perseverans
KEGG pathway npv00480
Class: Metabolism > Metabolism of other amino acids
